# Pyruvate metabolism - Cryptotermes secundus (drywood termite)
KEGG pathway csec00620
Organism: Cryptotermes secundus (drywood termite) (Eukaryotes > Animals > Insects > other Insecta)
Derived from the reference map by orthology, which does not show that the pathway is active here.
Class: Metabolism > Carbohydrate metabolism

## Pyruvate oxidation, pyruvate => acetyl-CoA (module M00307, complete in this genome)
(1) Pyruvate + Thiamin diphosphate => 2-(alpha-Hydroxyethyl)thiamine diphosphate. Pyruvate + Thiamin diphosphate <=> 2-(alpha-Hydroxyethyl)thiamine diphosphate + CO2 (R00014, EC 1.2.4.1). Catalysed by pyruvate dehydrogenase E1 component subunit alpha: 111870298, 111872189; pyruvate dehydrogenase E1 component subunit beta: Pdhb (111873187).
(2) 2-(alpha-Hydroxyethyl)thiamine diphosphate + Enzyme N6-(lipoyl)lysine <=> [Dihydrolipoyllysine-residue acetyltransferase] S-acetyldihydrolipoyllysine + Thiamin diphosphate (R03270, EC 1.2.4.1). Catalysed by pyruvate dehydrogenase E1 component subunit alpha: 111870298, 111872189; pyruvate dehydrogenase E1 component subunit beta: Pdhb.
(3) [Dihydrolipoyllysine-residue acetyltransferase] S-acetyldihydrolipoyllysine <=> Acetyl-CoA + Enzyme N6-(dihydrolipoyl)lysine. Acetyl-CoA + Enzyme N6-(dihydrolipoyl)lysine <=> CoA + [Dihydrolipoyllysine-residue acetyltransferase] S-acetyldihydrolipoyllysine (R02569, EC 2.3.1.12). Catalysed by pyruvate dehydrogenase E2 component (dihydrolipoyllysine-residue acetyltransferase): muc (111869003), 111871200.
* Alternative to steps 1-3: Pyruvate => Acetyl-CoA. Pyruvate + CoA + NAD+ <=> Acetyl-CoA + CO2 + NADH + H+ (R00209, EC 1.2.1.104). Catalysed by pyruvate dehydrogenase E1 component subunit alpha: 111870298, 111872189; pyruvate dehydrogenase E1 component subunit beta: Pdhb; dihydrolipoyl dehydrogenase: 111870532; pyruvate dehydrogenase E2 component (dihydrolipoyllysine-residue acetyltransferase): muc, 111871200.
(4) Enzyme N6-(dihydrolipoyl)lysine <=> Enzyme N6-(lipoyl)lysine. Enzyme N6-(dihydrolipoyl)lysine + NAD+ <=> Enzyme N6-(lipoyl)lysine + NADH + H+ (R07618, EC 1.8.1.4). Catalysed by dihydrolipoyl dehydrogenase: 111870532.

## Further reactions
* (S)-Malate <=> Pyruvate + CO2. (S)-Malate + NADP+ <=> Pyruvate + CO2 + NADPH + H+ (R00216, EC 1.1.1.40). Catalysed by malate dehydrogenase (oxaloacetate-decarboxylating)(NADP+): Men-b (111870704), 111870706.
* Oxaloacetate <=> (S)-Malate. (S)-Malate + NAD+ <=> Oxaloacetate + NADH + H+ (R00342, EC 1.1.1.37). Catalysed by malate dehydrogenase: Mdh1 (111874998); malate dehydrogenase: Mdh2 (111869430).
* Phosphoenolpyruvate => Pyruvate. ATP + Pyruvate <=> ADP + Phosphoenolpyruvate (R00200, EC 2.7.1.40). Catalysed by pyruvate kinase: 111870841.
* Acetyl phosphate => Acetate. Acetyl phosphate + H2O <=> Acetate + Orthophosphate (R00317, EC 3.6.1.7). Catalysed by acylphosphatase: 111862730, 111870135.
* Acetate <=> Acetyl adenylate. ATP + Acetate <=> Diphosphate + Acetyl adenylate (R00316, EC 6.2.1.1). Catalysed by acetyl-CoA synthetase: AcCoAS (111866808).
* Acetyl adenylate <=> Acetyl-CoA. Acetyl adenylate + CoA <=> AMP + Acetyl-CoA (R00236, EC 6.2.1.1). Catalysed by acetyl-CoA synthetase: AcCoAS.
* Acetyl-CoA => Acetoacetyl-CoA. 2 Acetyl-CoA <=> CoA + Acetoacetyl-CoA (R00238, EC 2.3.1.9). Catalysed by acetyl-CoA C-acetyltransferase: Acat2 (111868858), Acat1 (111875195).
* Pyruvate => Oxaloacetate. ATP + Pyruvate + HCO3- <=> ADP + Orthophosphate + Oxaloacetate (R00344, EC 6.4.1.1). Catalysed by pyruvate carboxylase: PCB (111864904).
* Acetyl-CoA => Malonyl-CoA. ATP + Acetyl-CoA + HCO3- <=> ADP + Orthophosphate + Malonyl-CoA (R00742, EC 6.4.1.2). Catalysed by acetyl-CoA carboxylase / biotin carboxylase 1: ACC (111874264).
* Phosphoenolpyruvate => Pyruvate. Nucleoside triphosphate + Pyruvate <=> NDP + Phosphoenolpyruvate (R02320, EC 2.7.1.40). Catalysed by pyruvate kinase: 111870841.
* Oxaloacetate <=> Phosphoenolpyruvate. GTP + Oxaloacetate <=> GDP + Phosphoenolpyruvate + CO2 (R00431, EC 4.1.1.32). Catalysed by phosphoenolpyruvate carboxykinase (GTP): Pepck1 (111872108).
* Oxaloacetate <=> Phosphoenolpyruvate. ITP + Oxaloacetate <=> IDP + Phosphoenolpyruvate + CO2 (R00726, EC 4.1.1.32). Catalysed by phosphoenolpyruvate carboxykinase (GTP): Pepck1.
* (S)-Malate <=> Fumarate. (S)-Malate <=> Fumarate + H2O (R01082, EC 4.2.1.2). Catalysed by fumarate hydratase, class II: 111867794.
* (S)-Lactate <=> Pyruvate. (S)-Lactate + NAD+ <=> Pyruvate + NADH + H+ (R00703, EC 1.1.1.27). Catalysed by L-lactate dehydrogenase: 111873930.
* Ethanol <=> Acetaldehyde. Ethanol + NADP+ <=> Acetaldehyde + NADPH + H+ (R00746, EC 1.1.1.2). Catalysed by alcohol dehydrogenase (NADP+): 111864265, 111868358, 111870289.
* Acetaldehyde <=> Acetate. Acetaldehyde + NAD+ + H2O <=> Acetate + NADH + H+ (R00710, EC 1.2.1.3). Catalysed by aldehyde dehydrogenase (NAD+): 111869767, 111870178, 111870181, 111870183, Aldh (111871324); aldehyde dehydrogenase family 7 member A1: Aldh7A1 (111871798).
* Ethanol <=> Acetaldehyde. Ethanol + NAD+ <=> Acetaldehyde + NADH + H+ (R00754, EC 1.1.1.1). Catalysed by S-(hydroxymethyl)glutathione dehydrogenase / alcohol dehydrogenase: Fdh (111875490); alcohol dehydrogenase, propanol-preferring: 117283080.
* (R)-S-Lactoylglutathione => (R)-Lactate. (R)-S-Lactoylglutathione + H2O <=> Glutathione + (R)-Lactate (R01736, EC 3.1.2.6). Catalysed by hydroxyacylglutathione hydrolase: tzn (111864867).
* (R)-Lactaldehyde <=> Methylglyoxal. (R)-Lactaldehyde + NAD+ <=> Methylglyoxal + NADH + H+ (R02527, EC 1.1.1.79). Catalysed by glyoxylate/hydroxypyruvate reductase: 111861517.
* (R)-S-Lactoylglutathione <=> Methylglyoxal. (R)-S-Lactoylglutathione <=> Glutathione + Methylglyoxal (R02530, EC 4.4.1.5). Catalysed by lactoylglutathione lyase: Glo1 (111868582).

## Other genes on the map
* 111867125: fumarylacetoacetate hydrolase domain-containing protein 2 [K29029; EC 5.3.2.2]

## Compounds on the reference map, across all species
Pyruvate; Acetyl-CoA; Acetate; Oxaloacetate; Succinate; Formate; Thiamin diphosphate; Phosphoenolpyruvate; Malonyl-CoA; Acetaldehyde; Fumarate; (S)-Malate; (S)-Lactate; Acetyl phosphate; (R)-Lactate; Acetoacetyl-CoA; (S)-Lactaldehyde; Ethanol; Methylglyoxal; (R)-Lactaldehyde; (R)-2-Hydroxybutane-1,2,4-tricarboxylate; (R)-2-Ethylmalate; alpha-Isopropylmalate; Acetylenedicarboxylate; (R)-S-Lactoylglutathione; 2-Hydroxyethylenedicarboxylate; 2-(alpha-Hydroxyethyl)thiamine diphosphate; Acetyl adenylate; 2-Propylmalate; Enzyme N6-(lipoyl)lysine; Enzyme N6-(dihydrolipoyl)lysine; [Dihydrolipoyllysine-residue acetyltransferase] S-acetyldihydrolipoyllysine

## Modules complete in this genome
* Pyruvate oxidation, pyruvate => acetyl-CoA (M00307)

## Related pathways
* Glycolysis / Gluconeogenesis; Citrate cycle (TCA cycle); Fatty acid biosynthesis; Alanine, aspartate and glutamate metabolism; Glycine, serine and threonine metabolism; Valine, leucine and isoleucine biosynthesis; Glyoxylate and dicarboxylate metabolism; Propanoate metabolism; Butanoate metabolism; Nicotinate and nicotinamide metabolism
